# Nicotinate and nicotinamide metabolism - Mytilus californianus (California mussel)
KEGG pathway mcaf00760
Organism: Mytilus californianus (California mussel) (Eukaryotes > Animals > other Protostomes > Mollusks)
Projected from a reference pathway through KEGG orthologs, so not all of it need apply to this organism.
Class: Metabolism > Metabolism of cofactors and vitamins

## NAD biosynthesis, aspartate => quinolinate => NAD (module M00115, partly present)
Step 1: L-Aspartate => Iminoaspartate. L-Aspartate + NAD+ <=> Iminoaspartate + NADH + H+ (R07410, EC 1.4.1.21). Catalysed by aspartate dehydrogenase: 127712441. Alternatively: L-Aspartate + NADP+ <=> Iminoaspartate + NADPH + H+ (R07407, EC 1.4.1.21). Catalysed by aspartate dehydrogenase: 127712441.
Step 2: Iminoaspartate => Quinolinate. Reaction R04292. No gene is listed for this step.
Step 3: Quinolinate => Nicotinate D-ribonucleotide. Nicotinate D-ribonucleotide + Diphosphate + CO2 <=> Quinolinate + 5-Phospho-alpha-D-ribose 1-diphosphate (R03348, EC 2.4.2.19). Catalysed by nicotinate-nucleotide pyrophosphorylase (carboxylating): 127710449.
Step 4: Nicotinate D-ribonucleotide <=> Deamino-NAD+. ATP + Nicotinate D-ribonucleotide <=> Diphosphate + Deamino-NAD+ (R03005, EC 2.7.7.1, 2.7.7.18). Catalysed by nicotinamide mononucleotide adenylyltransferase: 127735988.
Step 5: Deamino-NAD+ => NAD+. ATP + Deamino-NAD+ + L-Glutamine + H2O <=> AMP + Diphosphate + NAD+ + L-Glutamate (R00257, EC 6.3.5.1). Catalysed by NAD+ synthase (glutamine-hydrolysing): 127724545.

## Further reactions
- Nicotinate D-ribonucleotide <=> Nicotinate. Nicotinate D-ribonucleotide + Diphosphate + ADP + Orthophosphate <=> Nicotinate + 5-Phospho-alpha-D-ribose 1-diphosphate + ATP + H2O + H+ (R01724, EC 6.3.4.21). Catalysed by nicotinate phosphoribosyltransferase: 127732124.
- Nicotinate D-ribonucleotide => Nicotinate D-ribonucleoside. Nicotinate D-ribonucleotide + H2O <=> Nicotinate D-ribonucleoside + Orthophosphate (R03346, EC 3.1.3.5). Catalysed by 5'-nucleotidase: 127703100, 127709193, 127733300, 127734981; 5'-nucleotidase: 127725779, 127725963.
- Nicotinate D-ribonucleoside <=> Nicotinate. Nicotinate D-ribonucleoside + Orthophosphate <=> Nicotinate + alpha-D-Ribose 1-phosphate + H+ (R02295, EC 2.4.2.1). Catalysed by purine-nucleoside phosphorylase: 127701081, 127738610.
- Deamino-NAD+ => Nicotinate D-ribonucleotide. Deamino-NAD+ + H2O <=> AMP + Nicotinate D-ribonucleotide (R03004, EC 3.6.1.22). Catalysed by NAD+ diphosphatase: 127733139.
- NAD+ => Nicotinamide. NAD+ + H2O <=> Nicotinamide + ADP-ribose (R00102, EC 3.2.2.6). Catalysed by NAD(+) hydrolase SARM1: 127711193, 127712118.
- NAD+ => Nicotinamide D-ribonucleotide. NAD+ + H2O <=> AMP + Nicotinamide D-ribonucleotide (R00103, EC 3.6.1.22). Catalysed by NAD+ diphosphatase: 127733139.
- Nicotinamide D-ribonucleotide <=> NAD+. ATP + Nicotinamide D-ribonucleotide <=> Diphosphate + NAD+ (R00137, EC 2.7.7.1, 2.7.7.18). Catalysed by nicotinamide mononucleotide adenylyltransferase: 127735988.
- NAD+ => NADP+. ATP + NAD+ <=> ADP + NADP+ (R00104, EC 2.7.1.23). Catalysed by NAD+ kinase: 127720296, 127728557.
- NAD+ => Nicotinamide. NAD+ + Histone N6-acetyl-L-lysine + H2O <=> Nicotinamide + Histone-L-lysine + O-Acetyl-ADP-ribose + H+ (R10633, EC 2.3.1.286). Catalysed by NAD-dependent protein deacetylase sirtuin 1: 127707755; NAD-dependent protein deacetylase sirtuin 2: 127699133; NAD-dependent protein deacetylase/lipoamidase sirtuin 4: 127710753, 127710754; NAD-dependent protein deacetylase sirtuin 5: 127705923, 127705925; NAD-dependent protein deacetylase sirtuin 6: 127733512.
- NAD+ => Nicotinamide. NAD+ + Protein N6-acetyl-L-lysine + H2O <=> Nicotinamide + Protein lysine + O-Acetyl-ADP-ribose + H+ (R10634, EC 2.3.1.286). Catalysed by NAD-dependent protein deacetylase sirtuin 1: 127707755; NAD-dependent protein deacetylase sirtuin 2: 127699133; NAD-dependent protein deacetylase/lipoamidase sirtuin 4: 127710753, 127710754; NAD-dependent protein deacetylase sirtuin 5: 127705923, 127705925; NAD-dependent protein deacetylase sirtuin 6: 127733512.
- NAD+ <=> NADP+. NADPH + NAD+ + H+ <=> NADP+ + NADH + H+ (R13176, EC 7.1.1.1). Catalysed by proton-translocating NAD(P)+ transhydrogenase: 127723306.
- Nicotinamide D-ribonucleotide <=> Nicotinamide. Nicotinamide D-ribonucleotide + Diphosphate <=> Nicotinamide + 5-Phospho-alpha-D-ribose 1-diphosphate (R01271, EC 2.4.2.12). Catalysed by nicotinamide phosphoribosyltransferase: 127727212, 127727213.
- Nicotinamide D-ribonucleotide => Nicotinamide-beta-riboside. Nicotinamide D-ribonucleotide + H2O <=> Nicotinamide-beta-riboside + Orthophosphate (R02323, EC 3.1.3.5). Catalysed by 5'-nucleotidase: 127703100, 127709193, 127733300, 127734981; 5'-nucleotidase: 127725779, 127725963.
- Nicotinamide-beta-riboside <=> Nicotinamide. Nicotinamide-beta-riboside + Orthophosphate <=> Nicotinamide + alpha-D-Ribose 1-phosphate (R02294, EC 2.4.2.1). Catalysed by purine-nucleoside phosphorylase: 127701081, 127738610.
